One subsystem of AGORA2 Helicobacter rodentium ATCC 700285, a genome-scale metabolic model of Helicobacter rodentium ATCC 700285, version 2.01: 10 reactions and 11 genes.
Reactions are grouped by the subsystem they have in other AGORA2 strains.

1. CDPglucose 4,6-hydro-lyase, EC 4.2.1.45
   CDPglucose → CDP-4-dehydro-6-deoxy-D-glucose + H2O  (cytoplasm)
   Genes: rfbG

2. Glutamine-Fructose-6-Phosphate Transaminase, EC 2.6.1.16
   D-Fructose 6-phosphate + L-glutamine → D-Glucosamine 6-phosphate + L-glutamate  (cytoplasm)
   Genes: glmS

3. UDP-N-Acetylglucosamine Diphosphorylase, EC 2.7.7.23
   N-Acetyl-D-glucosamine 1-phosphate + H+ + UTP → Diphosphate + UDP-N-acetyl-alpha-D-glucosamine(2-)  (cytoplasm)
   Genes: glmU and glmU

4. UDP-N-acetylglucosamine 2-epimerase, EC 5.1.3.14
   UDP-N-acetyl-alpha-D-glucosamine(2-) ⇌ UDP-N-acetyl-D-mannosamine  (cytoplasm)
   Genes: neuC

5. UDP-N-acetyl-D-glucosamine 2-epimerase (Hydrolysis), EC 3.2.1.183, 5.1.3.14, 5.1.3.7
   H2O + UDP-N-acetyl-alpha-D-glucosamine(2-) ⇌ N-acetyl-D-mannosamine + H+ + UDP  (cytoplasm)
   Genes: neuC

6. N-acetylneuraminate synthase, EC 2.5.1.56, 4.1.3.19
   N-acetyl-D-mannosamine + H2O + Phosphoenolpyruvate → N-acetylneuraminate + phosphate  (cytoplasm)
   Genes: pseI or BS85_RS0105360

7. CMP Sialic Acid Synthase, EC 2.7.7.43
   N-acetylneuraminate + CTP → CMP-N-acetyl-beta-neuraminate(2-) + Diphosphate  (cytoplasm)
   Genes: pseF

8. UDP-N-Acetylglucosamine 4-Epimerase, EC 5.1.3.7
   UDP-N-acetyl-alpha-D-glucosamine(2-) ⇌ UDP-N-acetyl-D-galactosamine(2-)  (cytoplasm)
   Genes: BS85_RS0105105 or galE

9. UDP-N-acetylglucosamine acyltransferase, EC 2.3.1.129
   (R)-3-Hydroxytetradecanoyl-[acyl-carrier protein] + UDP-N-acetyl-alpha-D-glucosamine(2-) ⇌ acyl carrier protein + UDP-3-O-(3-hydroxytetradecanoyl)-N-acetylglucosamine  (cytoplasm)
   Genes: lpxA

10. UDP-N-acetylglucosamine 1-carboxyvinyltransferase (EC 2.5.1.7)
   Phosphoenolpyruvate + UDP-N-acetyl-alpha-D-glucosamine(2-) ⇌ phosphate + UDP-N-acetyl-3-O-(1-carboxyvinyl)-D-glucosamine  (cytoplasm)
   Genes: murA

Subsystem: Aminosugar metabolism